Organism: Elaeis guineensis
Source: MapMan bin assignment (PLAZA 5.0)

Genes assigned to this bin (1):
- p5.00_sc00128_p0045

MapMan bin: DNA damage response > homologous recombination repair (HR) > Smc5-Smc6 complex > NSE1-NSE3-NSE4 subcomplex > component NSE3
Identifier: 14.3.6.2.3
Parent bin: DNA damage response > homologous recombination repair (HR) > Smc5-Smc6 complex > NSE1-NSE3-NSE4 subcomplex
